Phosphatidylglycerol biosynthesis in Rhodocyclus tenuis

Class: Phospholipid metabolism. Proteins placed by automatic annotation (unreviewed entries).

Sub-pathway: phosphatidylglycerol from CDP-diacylglycerol
Step 2 of 2: phosphatidylglycerophosphatase (EC 3.1.3.27). Genes: GGD90_000415 (A0A840G284)
  a 1,2-diacyl-sn-glycero-3-phospho-(1'-sn-glycero-3'-phosphate) + H2O = a 1,2-diacyl-sn-glycero-3-phospho-(1'-sn-glycerol) + phosphate [RHEA:33751]
